Organism: Anaerococcus prevotii DSM 20548. Proteins placed by automatic annotation (unreviewed entries).

Member: molybdopterin molybdotransferase (EC 2.10.1.1). Genes: Apre_1437 (C7RE47)
  adenylyl-molybdopterin + molybdate = Mo-molybdopterin + AMP + H(+) [RHEA:35047]
Member: GTP 3',8-cyclase (EC 4.1.99.22). Genes: moaA (Apre_1440, C7RE50)
  GTP + AH2 + S-adenosyl-L-methionine = (8S)-3',8-cyclo-7,8-dihydroguanosine 5'-triphosphate + 5'-deoxyadenosine + L-methionine + A + H(+) [RHEA:49576]
Member: cyclic pyranopterin monophosphate synthase (EC 4.6.1.17). Genes: moaC (Apre_1439, C7RE49)
  (8S)-3',8-cyclo-7,8-dihydroguanosine 5'-triphosphate = cyclic pyranopterin phosphate + diphosphate [RHEA:49580]

Pathway: molybdopterin biosynthesis (cofactor biosynthesis) in Anaerococcus prevotii DSM 20548.
